Peptidoglycan recycling in Acinetobacter nectaris CIP 110549

Class: Cell wall biogenesis. Proteins placed by automatic annotation (unreviewed entries).

Member: anhydro-N-acetylmuramic acid kinase (EC 2.7.1.170). Genes: anmK (P256_02489, V2TGH6)
  1,6-anhydro-N-acetyl-beta-muramate + ATP + H2O = N-acetyl-D-muramate 6-phosphate + ADP + H(+) [RHEA:24952]
Member: UDP-N-acetylmuramate L-alanyl-gamma-D-glutamyl-meso-2,6-diaminoheptanedioate ligase (EC 6.3.2.45). Genes: mpl (P256_02458, V2TLG6)
  UDP-N-acetyl-alpha-D-muramate + L-alanyl-gamma-D-glutamyl-meso-2,6-diaminopimelate + ATP = UDP-N-acetyl-alpha-D-muramoyl-L-alanyl-gamma-D-glutamyl-meso-2,6-diaminopimelate + ADP + phosphate + H(+) [RHEA:29563]
Other members. Genes: nagZ (P256_01196, V2TRT6)
